Pentose and glucuronate interconversions - Gracilibacillus caseinilyticus
KEGG pathway gcs00040
Organism: Gracilibacillus caseinilyticus (Prokaryotes > Bacteria > Bacilli > Gracilibacillus)
The steps and any description are KEGG's general ones. This genome's genes are matched to them by orthology.
Class: Metabolism > Carbohydrate metabolism

[Reactions]
* UDP-glucose <=> UDP-glucuronate. UDP-glucose + H2O + 2 NAD+ <=> UDP-glucuronate + 2 NADH + 2 H+ (R00286, EC 1.1.1.22). Catalysed by UDPglucose 6-dehydrogenase: MUN88_09850, MUN88_10905.
* D-Xylulose <=> D-Xylulose 5-phosphate. ATP + D-Xylulose <=> ADP + D-Xylulose 5-phosphate (R01639, EC 2.7.1.17). Catalysed by xylulokinase: xylB (MUN88_20520).
* Pectin => Pectate. Pectin + n H2O <=> n Methanol + Pectate (R02362, EC 3.1.1.11). Catalysed by pectinesterase: MUN88_08965.
* D-Glucose 1-phosphate => UDP-glucose. UTP + D-Glucose 1-phosphate <=> Diphosphate + UDP-glucose (R00289, EC 2.7.7.9). Catalysed by UTP--glucose-1-phosphate uridylyltransferase: galU (MUN88_09780), galU (MUN88_09880), galU (MUN88_10895).
* D-Glucuronate <=> D-Fructuronate (R01482, EC 5.3.1.12). Catalysed by glucuronate isomerase: uxaC (MUN88_08280).
* D-Mannonate <=> 2-Dehydro-3-deoxy-D-gluconate. D-Mannonate <=> 2-Dehydro-3-deoxy-D-gluconate + H2O (R05606, EC 4.2.1.8). Catalysed by mannonate dehydratase: uxuA (MUN88_20560).
* D-Galacturonate <=> D-Tagaturonate (R01983, EC 5.3.1.12). Catalysed by glucuronate isomerase: uxaC.
* L-Xylulose <=> L-Xylulose 1-phosphate. ATP + L-Xylulose <=> ADP + L-Xylulose 1-phosphate (R01902, EC 2.7.1.5). Catalysed by rhamnulokinase: MUN88_07835, rhaB (MUN88_16765).
* D-Xylose => D-Xylonolactone. D-Xylose + NAD+ <=> D-Xylonolactone + NADH + H+ (R01429, EC 1.1.1.121, 1.1.1.175). Catalysed by D-xylose 1-dehydrogenase (NADP+, D-xylono-1,5-lactone-forming): MUN88_20160.
* D-Xylose => D-Xylonolactone. D-Xylose + NADP+ <=> D-Xylonolactone + NADPH + H+ (R01430, EC 1.1.1.179). Catalysed by D-xylose 1-dehydrogenase (NADP+, D-xylono-1,5-lactone-forming): MUN88_20160.
* D-Xylose <=> D-Xylulose (R01432, EC 5.3.1.5). Catalysed by xylose isomerase: xylA (MUN88_20525).
* Xylitol => D-Xylose. Xylitol + Oxygen <=> D-Xylose + Hydrogen peroxide (R07152, EC 1.1.3.41). Catalysed by alditol oxidase: MUN88_07280.
* Pectate => 4-(4-Deoxy-alpha-D-gluc-4-enuronosyl)-D-galacturonate. Pectate <=> 4-(4-Deoxy-alpha-D-gluc-4-enuronosyl)-D-galacturonate + Pectate (R02361, EC 4.2.2.2). Catalysed by pectate lyase: MUN88_01920; pectate lyase C: MUN88_01580.
* 4-Deoxy-L-threo-hex-4-enopyranuronate <=> 5-Dehydro-4-deoxy-D-glucuronate (R13196, EC 4.2.99.25). Catalysed by unsaturated pyranuronate lyase: MUN88_08230.
* D-Tagaturonate <=> D-Fructuronate (R11624, EC 5.1.2.7). Catalysed by tagaturonate epimerase: MUN88_08275.
* D-Ribulose 5-phosphate <=> D-Xylulose 5-phosphate (R01529, EC 5.1.3.1). Catalysed by ribulose-phosphate 3-epimerase: rpe (MUN88_17960).
* D-Arabinose <=> D-Ribulose (R01577, EC 5.3.1.3). Catalysed by L-fucose/D-arabinose isomerase: MUN88_07840.
* D-Ribulose 1-phosphate <=> Glycerone phosphate + Glycolaldehyde (R12696, EC 4.1.2.17). Catalysed by L-fuculose-phosphate aldolase: MUN88_07830.
* L-Arabinose <=> L-Ribulose (R01761, EC 5.3.1.4). Catalysed by L-arabinose isomerase: araA (MUN88_08135).
* L-Ribulose 5-phosphate <=> D-Xylulose 5-phosphate (R05850, EC 5.1.3.4). Catalysed by L-ribulose-5-phosphate 4-epimerase: araD (MUN88_08130).
